Menaquinone biosynthesis in Pseudoroseomonas cervicalis ATCC 49957

Class: Quinol/quinone metabolism. Proteins placed by automatic annotation (unreviewed entries).

Sub-pathway: menaquinol from 1,4-dihydroxy-2-naphthoate
Step 2 of 2: demethylmenaquinone methyltransferase (EC 2.1.1.163); 2-methoxy-6-polyprenyl-1,4-benzoquinol methylase (EC 2.1.1.201). Genes: ubiE (HMPREF0731_1893, D5RLD2)
  a 2-demethylmenaquinol + S-adenosyl-L-methionine = a menaquinol + S-adenosyl-L-homocysteine + H(+) [RHEA:42640]
  a 2-methoxy-6-(all-trans-polyprenyl)benzene-1,4-diol + S-adenosyl-L-methionine = a 5-methoxy-2-methyl-3-(all-trans-polyprenyl)benzene-1,4-diol + S-adenosyl-L-homocysteine + H(+) [RHEA:28286]
